# Protein biosynthesis > organelle machinery > mitochondrial ribosome > small ribosomal subunit proteome > component mtRPS5

Organism: Eucalyptus grandis
Source: MapMan bin assignment (PLAZA 5.0)

Genes assigned to this bin (1):
- LOC104433693 (uncharacterized LOC104433693)

Identifier: 17.7.1.2.4
Parent bin: Protein biosynthesis > organelle machinery > mitochondrial ribosome > small ribosomal subunit proteome
